Organism: Sphaerochaeta pleomorpha str. Grapes. Proteins placed by automatic annotation (unreviewed entries).

Member: tRNA uracil 4-sulfurtransferase (EC 2.8.1.4). Genes: thiI (SpiGrapes_0478, G8QWN9)
  [ThiI sulfur-carrier protein]-S-sulfanyl-L-cysteine + a uridine in tRNA + 2 reduced [2Fe-2S]-[ferredoxin] + ATP + H(+) = [ThiI sulfur-carrier protein]-L-cysteine + a 4-thiouridine in tRNA + 2 oxidized [2Fe-2S]-[ferredoxin] + AMP + diphosphate [RHEA:24176]
  [ThiS sulfur-carrier protein]-C-terminal Gly-Gly-AMP + S-sulfanyl-L-cysteinyl-[cysteine desulfurase] + AH2 = [ThiS sulfur-carrier protein]-C-terminal-Gly-aminoethanethioate + L-cysteinyl-[cysteine desulfurase] + A + AMP + 2 H(+) [RHEA:43340]

Pathway: thiamine diphosphate biosynthesis (cofactor biosynthesis) in Sphaerochaeta pleomorpha str. Grapes.
